# Lipoic acid metabolism - Peterkaempfera podocarpi
KEGG pathway ppod00785
Organism: Peterkaempfera podocarpi (Prokaryotes > Bacteria > Actinomycetota > Peterkaempfera)
Genes are placed on KEGG's reference pathway by orthology. The organism may not use every step.
Only part of this genome's gene assignments is listed here.
Class: Metabolism > Metabolism of cofactors and vitamins

Pyruvate oxidation, pyruvate => acetyl-CoA (module M00307, complete in this genome):
1. Pyruvate + Thiamin diphosphate => 2-(alpha-Hydroxyethyl)thiamine diphosphate. Pyruvate + Thiamin diphosphate <=> 2-(alpha-Hydroxyethyl)thiamine diphosphate + CO2 (R00014, EC 1.2.4.1). Catalysed by pyruvate dehydrogenase E1 component: aceE (AB0761_09860), aceE (AB0761_26150).
2. 2-(alpha-Hydroxyethyl)thiamine diphosphate + Enzyme N6-(lipoyl)lysine <=> [Dihydrolipoyllysine-residue acetyltransferase] S-acetyldihydrolipoyllysine + Thiamin diphosphate (R03270, EC 1.2.4.1). Catalysed by pyruvate dehydrogenase E1 component: aceE.
3. [Dihydrolipoyllysine-residue acetyltransferase] S-acetyldihydrolipoyllysine => Acetyl-CoA + Enzyme N6-(dihydrolipoyl)lysine. Acetyl-CoA + Enzyme N6-(dihydrolipoyl)lysine <=> CoA + [Dihydrolipoyllysine-residue acetyltransferase] S-acetyldihydrolipoyllysine (R02569, EC 2.3.1.12). Catalysed by pyruvate dehydrogenase E2 component (dihydrolipoyllysine-residue acetyltransferase): sucB (AB0761_28385).
- Alternative to steps 1-3: Pyruvate => Acetyl-CoA. Pyruvate + CoA + NAD+ <=> Acetyl-CoA + CO2 + NADH + H+ (R00209, EC 1.2.1.104). Catalysed by pyruvate dehydrogenase E1 component: aceE; dihydrolipoyl dehydrogenase: lpdA (AB0761_16585), lpdA (AB0761_28390); pyruvate dehydrogenase E2 component (dihydrolipoyllysine-residue acetyltransferase): sucB.
4. Enzyme N6-(dihydrolipoyl)lysine <=> Enzyme N6-(lipoyl)lysine. Enzyme N6-(dihydrolipoyl)lysine + NAD+ <=> Enzyme N6-(lipoyl)lysine + NADH + H+ (R07618, EC 1.8.1.4). Catalysed by dihydrolipoyl dehydrogenase: lpdA.

Lipoic acid biosynthesis, plants and bacteria, octanoyl-ACP => dihydrolipoyl-E2/H (module M00881, complete in this genome):
1. Octanoyl-[acp] => [Lipoyl-carrier protein E2]-N6-octanoyl-L-lysine. Octanoyl-[acp] + Lipoyl-carrier protein E2 <=> [Lipoyl-carrier protein E2]-N6-octanoyl-L-lysine + Acyl-carrier protein (R12427, EC 2.3.1.181). Catalysed by lipoyl(octanoyl) transferase: lipB (AB0761_28340).
2. [Lipoyl-carrier protein E2]-N6-octanoyl-L-lysine => Enzyme N6-(dihydrolipoyl)lysine. [Lipoyl-carrier protein E2]-N6-octanoyl-L-lysine + [Fe-S] cluster scaffold protein carrying a [4Fe-4S]2+ cluster + 2 S-Adenosyl-L-methionine + 2 Reduced [2Fe-2S] ferredoxin + 8 H+ <=> Enzyme N6-(dihydrolipoyl)lysine + [Fe-S] cluster scaffold protein + 2 Hydrogen sulfide + 4 Fe2+ + 2 L-Methionine + 2 5'-Deoxyadenosine + 2 Oxidized [2Fe-2S] ferredoxin (R12423, EC 2.8.1.8). Catalysed by lipoyl synthase: lipA (AB0761_28335).
3. From the substrate of step 1: Octanoyl-[acp] => [Glycine cleavage system H]-N6-octanoyl-L-lysine. Octanoyl-[acp] + Glycine cleavage system H <=> [Glycine cleavage system H]-N6-octanoyl-L-lysine + Acyl-carrier protein (R12428, EC 2.3.1.181). Catalysed by lipoyl(octanoyl) transferase: lipB.
4. [Glycine cleavage system H]-N6-octanoyl-L-lysine => Dihydrolipoylprotein. [Glycine cleavage system H]-N6-octanoyl-L-lysine + [Fe-S] cluster scaffold protein carrying a [4Fe-4S]2+ cluster + 2 S-Adenosyl-L-methionine + 2 Reduced [2Fe-2S] ferredoxin + 8 H+ <=> Dihydrolipoylprotein + [Fe-S] cluster scaffold protein + 2 Hydrogen sulfide + 4 Fe2+ + 2 L-Methionine + 2 5'-Deoxyadenosine + 2 Oxidized [2Fe-2S] ferredoxin (R12424, EC 2.8.1.8). Catalysed by lipoyl synthase: lipA.

Glycine cleavage system (module M00621, complete in this genome):
1. Glycine + Lipoylprotein <=> [Protein]-S8-aminomethyldihydrolipoyllysine + CO2 (R03425, EC 1.4.4.2). Catalysed by glycine cleavage system P protein (glycine dehydrogenase): gcvP (AB0761_31730).
2. [Protein]-S8-aminomethyldihydrolipoyllysine + Tetrahydrofolate <=> Dihydrolipoylprotein + 5,10-Methylenetetrahydrofolate + Ammonia (R04125, EC 2.1.2.10). Catalysed by glycine cleavage system T protein (aminomethyltransferase): gcvT (AB0761_13960).
3. Dihydrolipoylprotein <=> Lipoylprotein. Dihydrolipoylprotein + NAD+ <=> Lipoylprotein + NADH + H+ (R03815, EC 1.8.1.4). Catalysed by dihydrolipoyl dehydrogenase: lpdA.
4. From the substrate of step 2: Glycine + Tetrahydrofolate => Ammonia + 5,10-Methylenetetrahydrofolate. Glycine + Tetrahydrofolate + NAD+ <=> 5,10-Methylenetetrahydrofolate + Ammonia + CO2 + NADH + H+ (R01221, EC 1.4.1.27). Catalysed by glycine cleavage system P protein (glycine dehydrogenase): gcvP; dihydrolipoyl dehydrogenase: lpdA; glycine cleavage system T protein (aminomethyltransferase): gcvT; glycine cleavage system H protein: gcvH (AB0761_13965).

Further reactions:
- 2-Oxoglutarate + Thiamin diphosphate => 3-Carboxy-1-hydroxypropyl-ThPP. 2-Oxoglutarate + Thiamin diphosphate <=> 3-Carboxy-1-hydroxypropyl-ThPP + CO2 (R00621, EC 1.2.4.2). Catalysed by multifunctional 2-oxoglutarate metabolism enzyme: AB0761_14605.
- 3-Carboxy-1-hydroxypropyl-ThPP + Enzyme N6-(lipoyl)lysine <=> [Dihydrolipoyllysine-residue succinyltransferase] S-succinyldihydrolipoyllysine + Thiamin diphosphate (R03316, EC 1.2.4.2). Catalysed by multifunctional 2-oxoglutarate metabolism enzyme: AB0761_14605.
- Links Thiamin diphosphate + 3-Methyl-2-oxobutanoic acid and 2-Methyl-1-hydroxypropyl-ThPP. 3-Methyl-2-oxobutanoic acid + Thiamin diphosphate <=> 2-Methyl-1-hydroxypropyl-ThPP + CO2 (R07599, EC 1.2.4.4). Catalysed by 2-oxoisovalerate dehydrogenase E1 component subunit alpha: pdhA (AB0761_19250), pdhA (AB0761_19795), pdhA (AB0761_34255); 2-oxoisovalerate dehydrogenase E1 component subunit beta: AB0761_19245, AB0761_19800, AB0761_34250.
- Links 2-Methyl-1-hydroxypropyl-ThPP + Enzyme N6-(lipoyl)lysine and Thiamin diphosphate + [Dihydrolipoyllysine-residue (2-methylpropanoyl)transferase] S-(2-methylpropanoyl)dihydrolipoyllysine. 2-Methyl-1-hydroxypropyl-ThPP + Enzyme N6-(lipoyl)lysine <=> [Dihydrolipoyllysine-residue (2-methylpropanoyl)transferase] S-(2-methylpropanoyl)dihydrolipoyllysine + Thiamin diphosphate (R07600, EC 1.2.4.4). Catalysed by 2-oxoisovalerate dehydrogenase E1 component subunit alpha: pdhA; 2-oxoisovalerate dehydrogenase E1 component subunit beta: AB0761_19245, AB0761_19800, AB0761_34250.
- Links Thiamin diphosphate + 4-Methyl-2-oxopentanoate and 3-Methyl-1-hydroxybutyl-ThPP. 4-Methyl-2-oxopentanoate + Thiamin diphosphate <=> 3-Methyl-1-hydroxybutyl-ThPP + CO2 (R07601, EC 1.2.4.4). Catalysed by 2-oxoisovalerate dehydrogenase E1 component subunit alpha: pdhA; 2-oxoisovalerate dehydrogenase E1 component subunit beta: AB0761_19245, AB0761_19800, AB0761_34250.
- Links 3-Methyl-1-hydroxybutyl-ThPP + Enzyme N6-(lipoyl)lysine and Thiamin diphosphate + [Dihydrolipoyllysine-residue (2-methylpropanoyl)transferase] S-(3-methylbutanoyl)dihydrolipoyllysine. 3-Methyl-1-hydroxybutyl-ThPP + Enzyme N6-(lipoyl)lysine <=> [Dihydrolipoyllysine-residue (2-methylpropanoyl)transferase] S-(3-methylbutanoyl)dihydrolipoyllysine + Thiamin diphosphate (R07602, EC 1.2.4.4). Catalysed by 2-oxoisovalerate dehydrogenase E1 component subunit alpha: pdhA; 2-oxoisovalerate dehydrogenase E1 component subunit beta: AB0761_19245, AB0761_19800, AB0761_34250.
- Links Thiamin diphosphate + (S)-3-Methyl-2-oxopentanoic acid and 2-Methyl-1-hydroxybutyl-ThPP. (S)-3-Methyl-2-oxopentanoic acid + Thiamin diphosphate <=> 2-Methyl-1-hydroxybutyl-ThPP + CO2 (R07603, EC 1.2.4.4). Catalysed by 2-oxoisovalerate dehydrogenase E1 component subunit alpha: pdhA; 2-oxoisovalerate dehydrogenase E1 component subunit beta: AB0761_19245, AB0761_19800, AB0761_34250.
- Links 2-Methyl-1-hydroxybutyl-ThPP + Enzyme N6-(lipoyl)lysine and Thiamin diphosphate + [Dihydrolipoyllysine-residue (2-methylpropanoyl)transferase] S-(2-methylbutanoyl)dihydrolipoyllysine. 2-Methyl-1-hydroxybutyl-ThPP + Enzyme N6-(lipoyl)lysine <=> [Dihydrolipoyllysine-residue (2-methylpropanoyl)transferase] S-(2-methylbutanoyl)dihydrolipoyllysine + Thiamin diphosphate (R07604, EC 1.2.4.4). Catalysed by 2-oxoisovalerate dehydrogenase E1 component subunit alpha: pdhA; 2-oxoisovalerate dehydrogenase E1 component subunit beta: AB0761_19245, AB0761_19800, AB0761_34250.
- [Dihydrolipoyllysine-residue succinyltransferase] S-succinyldihydrolipoyllysine => Succinyl-CoA + Enzyme N6-(dihydrolipoyl)lysine. Succinyl-CoA + Enzyme N6-(dihydrolipoyl)lysine <=> CoA + [Dihydrolipoyllysine-residue succinyltransferase] S-succinyldihydrolipoyllysine (R02570, EC 2.3.1.61). Catalysed by multifunctional 2-oxoglutarate metabolism enzyme: AB0761_14605.

Modules complete in this genome:
- Glycine cleavage system (M00621)
- Pyruvate oxidation, pyruvate => acetyl-CoA (M00307)
- Lipoic acid biosynthesis, plants and bacteria, octanoyl-ACP => dihydrolipoyl-E2/H (M00881)
